Urea degradation in Pedococcus bigeumensis

Class: Nitrogen metabolism. Proteins placed by automatic annotation (unreviewed entries).

Sub-pathway: CO(2) and NH(3) from urea (urease route)
Step 1 of 1: urease (EC 3.5.1.5). Genes: ureC (EAH86_14330, A0A502CRK3)
  urea + 2 H2O + H(+) = hydrogencarbonate + 2 NH4(+) [RHEA:20557]
